EMBL GEMs Flavobacterium xueshanense CGMCC 1 9227: Transport, Outer Membrane Porin
Organism: Flavobacterium xueshanense CGMCC 1 9227
65 reactions and 5 genes.
The model file names no subsystems; reactions are grouped by the subsystem or pathway that their identifiers have in BiGG, VMH, KEGG or MetaCyc, so a group may be only a fragment of its pathway.

- Acetate [extracellular space] <=> Acetate [periplasm]. Acetate transport via diffusion (extracellular to periplasm), encoded by WP_091203225.1 or WP_091205914.1.
- L-Asparagine [extracellular space] <=> L-Asparagine [periplasm]. L-asparagine transport via diffusion (extracellular to periplasm), no gene assigned.
- Arsenite [extracellular space] <=> Arsenite [periplasm]. Arsenite transport via diffusion (extracellular to periplasm), no gene assigned.
- L-Aspartate [extracellular space] <=> L-Aspartate [periplasm]. L-aspartate transport via diffusion (extracellular to periplasm), no gene assigned.
- Butyrate (n-C4:0) [extracellular space] <=> Butyrate (n-C4:0) [periplasm]. Butyrate transport via diffusion (extracellular to periplasm), encoded by WP_091203225.1 or WP_091205914.1.
- Calcium [extracellular space] <=> Calcium [periplasm]. Calcium (Ca+2) transport via diffusion (extracellular to periplasm) (EC 3.6.3.8), encoded by WP_091203225.1 or WP_091205914.1.
- Cadmium [extracellular space] <=> Cadmium [periplasm]. Cadmium (Cd+2) transport via diffusion (extracellular to periplasm), encoded by WP_091203225.1 or WP_091205914.1.
- Cellobiose [extracellular space] <=> Cellobiose [periplasm]. Cellobiose transport transport via diffusion extracellular to periplasm, encoded by WP_091203396.1.
- Cellobiose [periplasm] => Cellobiose [cytosol]. Cellobiose transport via permease, no gene assigned.
- Chloride [extracellular space] <=> Chloride [periplasm]. Chloride (Cl-1) transport via diffusion (extracellular to periplasm), encoded by WP_091203225.1 or WP_091205914.1.
- CO2 [extracellular space] <=> CO2 [periplasm]. CO2 transport via diffusion (extracellular to periplasm), encoded by WP_091203225.1 or WP_091205914.1.
- Co2+ [extracellular space] <=> Co2+ [periplasm]. Cobalt (Co+2) transport via diffusion (extracellular to periplasm), encoded by WP_091203225.1 or WP_091205914.1.
- Cu2+ [extracellular space] <=> Cu2+ [periplasm]. Copper (Cu+2) transport via diffusion (extracellular to periplasm), encoded by WP_091203225.1 or WP_091205914.1.
- Cu+ [extracellular space] <=> Cu+ [periplasm]. Copper (Cu+1) transport via diffusion (extracellular to periplasm), encoded by WP_091203225.1 or WP_091205914.1.
- D-Alanine [extracellular space] <=> D-Alanine [periplasm]. D-Alanine transport via diffusion (extracellular to periplasm), no gene assigned.
- D Arabinose [extracellular space] <=> D Arabinose [periplasm]. D-arabinose transport via diffusion (extracellular to periplasm), encoded by WP_091203396.1.
- Decanoate (n-C10:0) [extracellular space] <=> Decanoate (n-C10:0) [periplasm]. Decanoate transport via diffusion (extracellular to periplasm), no gene assigned.
- Deoxyguanosine [extracellular space] <=> Deoxyguanosine [periplasm]. Deoxyguanosine transport via diffusion (extracellular to periplasm), no gene assigned.
- Deoxyinosine [extracellular space] <=> Deoxyinosine [periplasm]. Deoxyinosine transport via diffusion (extracellular to periplasm), no gene assigned.
- Ethanol [extracellular space] <=> Ethanol [periplasm]. Ethanol transport via diffusion (extracellular to periplasm), encoded by WP_091203225.1 or WP_091205914.1.
- Fe2+ [extracellular space] <=> Fe2+ [periplasm]. Iron (II) transport via diffusion (extracellular to periplasm), encoded by WP_091203225.1 or WP_091205914.1.
- Fe3+ [extracellular space] <=> Fe3+ [periplasm]. Iron (III) transport via diffusion (extracellular to periplasm), encoded by WP_091203225.1 or WP_091205914.1.
- Formate [extracellular space] <=> Formate [periplasm]. Formate transport via diffusion (extracellular to periplasm), encoded by WP_091203225.1 or WP_091205914.1.
- Fumarate [extracellular space] <=> Fumarate [periplasm]. Fumarate transport via diffusion (extracellular to periplasm), no gene assigned.
- D-Glucose 1-phosphate [extracellular space] <=> D-Glucose 1-phosphate [periplasm]. D-glucose 1-phosphate transport via diffusion, no gene assigned.
- Sn-Glycero-3-phosphoethanolamine [extracellular space] <=> Sn-Glycero-3-phosphoethanolamine [periplasm]. Glycero-3-phosphoethanolamine transport via diffusion (extracellular to periplasm), no gene assigned.
- Alpha-D-Galactose 1-phosphate [extracellular space] <=> Alpha-D-Galactose 1-phosphate [periplasm]. D-galactose 1-phosphate transport via diffusion (extracellular to periplasm), no gene assigned.
- D-Galactose [extracellular space] <=> D-Galactose [periplasm]. D-galactose transport via diffusion (extracellular to periplasm), no gene assigned.
- D-Glucose [extracellular space] <=> D-Glucose [periplasm]. Glucose transport via diffusion (extracellular to periplasm), no gene assigned.
- D-Glucuronate [extracellular space] <=> D-Glucuronate [periplasm]. D-glucuronat transport via diffusion (extracellular to periplasm), encoded by WP_091203225.1 or WP_091205914.1.
- L-Glutamine [extracellular space] <=> L-Glutamine [periplasm]. L-glutamine transport via diffusion (extracellular to periplasm), no gene assigned.
- Glycerol [extracellular space] <=> Glycerol [periplasm]. Glycerol transport via diffusion (extracellular to periplasm), encoded by WP_091203225.1 or WP_091205914.1.
- Guanosine [extracellular space] <=> Guanosine [periplasm]. Guanosine transport via diffusion (extracellular to periplasm), no gene assigned.
- Reduced glutathione [extracellular space] <=> Reduced glutathione [periplasm]. Glutathione transport via diffusion (extracellular to periplasm), no gene assigned.
- H2O [extracellular space] <=> H2O [periplasm]. H2O transport via diffusion (extracellular to periplasm), encoded by WP_091203225.1 or WP_091203736.1 or WP_091205914.1 or WP_091207178.1 (can also be spontaneous).
- H2 [extracellular space] <=> H2 [periplasm]. Hydrogen transport via diffusion (extracellular to periplasm), encoded by WP_091203225.1 or WP_091205914.1.
- H+ [extracellular space] <=> H+ [periplasm]. Proton transport via diffusion (extracellular to periplasm), encoded by WP_091203225.1 or WP_091205914.1.
- Hexanoate (n-C6:0) [extracellular space] <=> Hexanoate (n-C6:0) [periplasm]. Hexanoate transport via diffusion (extracellular to periplasm), no gene assigned.
- Hypoxanthine [extracellular space] <=> Hypoxanthine [periplasm]. Hypoxanthine transport via diffusion (extracellular to periplasm), encoded by WP_091203225.1 or WP_091205914.1.
- L-Isoleucine [extracellular space] <=> L-Isoleucine [periplasm]. L-isoleucine transport via diffusion (extracellular to periplasm), encoded by WP_091203225.1 or WP_091205914.1.
- Potassium [extracellular space] <=> Potassium [periplasm]. Potassium transport via diffusion (extracellular to periplasm), encoded by WP_091203225.1 or WP_091205914.1.
- L-alanine-D-glutamate [extracellular space] <=> L-alanine-D-glutamate [periplasm]. L-alanyl-D-glutamate transport via diffusion (extracellular to periplasm), no gene assigned.
- L-alanine-L-glutamate [extracellular space] <=> L-alanine-L-glutamate [periplasm]. L-alanyl-L-glutamate transport via diffusion (extracellular to periplasm), no gene assigned.
- Lactose [extracellular space] <=> Lactose [periplasm]. Lactose transport via diffusion (extracellular to periplasm), no gene assigned.
- L-Leucine [extracellular space] <=> L-Leucine [periplasm]. L-leucine transport via diffusion (extracellular to periplasm), encoded by WP_091203225.1 or WP_091205914.1.
- Methanol [extracellular space] <=> Methanol [periplasm]. Methanol transport via diffusion (extracellular to periplasm), encoded by WP_091203225.1 or WP_091205914.1.
- Magnesium [extracellular space] <=> Magnesium [periplasm]. Magnesium (Mg+2) transport via diffusion (extracellular to periplasm), encoded by WP_091203225.1 or WP_091205914.1.
- Mn2+ [extracellular space] <=> Mn2+ [periplasm]. Manganese (Mn+2) transport via diffusion (extracellular to periplasm), encoded by WP_091203225.1 or WP_091205914.1.
- Nitrous oxide [extracellular space] <=> Nitrous oxide [periplasm]. Nitrious oxide transport via diffusion (extracellular to periplasm), no gene assigned.
- Sodium [extracellular space] <=> Sodium [periplasm]. Sodium transport via diffusion (extracellular to periplasm), encoded by WP_091203225.1 or WP_091205914.1.
- Ammonium [extracellular space] <=> Ammonium [periplasm]. Ammonia transport via diffusion (extracellular to periplasm), encoded by WP_091203225.1 or WP_091205914.1 (can also be spontaneous).
- Nickel [extracellular space] <=> Nickel [periplasm]. Nickel transport via diffusion (extracellular to periplasm), encoded by WP_091203225.1 or WP_091205914.1.
- Nitrite [extracellular space] <=> Nitrite [periplasm]. Nitrite transport via diffusion (extracellular to periplasm), encoded by WP_091203225.1 or WP_091205914.1.
- Nitrate [extracellular space] <=> Nitrate [periplasm]. Nitrate transport via diffusion (extracellular to periplasm), encoded by WP_091203225.1 or WP_091205914.1.
- Octanoate (n-C8:0) [extracellular space] <=> Octanoate (n-C8:0) [periplasm]. Octanoate transport via diffusion (extracellular to periplasm), no gene assigned.
- Phosphate [extracellular space] <=> Phosphate [periplasm]. Phosphate transport via diffusion (extracellular to periplasm), encoded by WP_091203225.1 or WP_091205914.1.
- Propionate (n-C3:0) [extracellular space] <=> Propionate (n-C3:0) [periplasm]. Propionate transport via diffusion, encoded by WP_091203225.1 or WP_091205914.1.
- Pyruvate [extracellular space] <=> Pyruvate [periplasm]. Pyruvate transport via diffusion (extracellular to periplasm), encoded by WP_091203225.1 or WP_091205914.1.
- Raffinose [extracellular space] <=> Raffinose [periplasm]. Raffinose transport transport via diffusion extracellular to periplasm, encoded by WP_091203396.1.
- Shikimate [extracellular space] <=> Shikimate [periplasm]. Shikimate transport via diffusion (extracellular to periplasm), no gene assigned.
- Sulfate [extracellular space] <=> Sulfate [periplasm]. Sulfate transport via diffusion (extracellular to periplasm), encoded by WP_091203225.1 or WP_091205914.1.
- D-tartrate [extracellular space] <=> D-tartrate [periplasm]. D-tartrate transport via diffusion (extracellular to periplasm), no gene assigned.
- Taurine [extracellular space] <=> Taurine [periplasm]. Taurine transport via diffusion (extracellular to periplasm), encoded by WP_091203225.1 or WP_091205914.1.
- L-Valine [extracellular space] <=> L-Valine [periplasm]. L-valine transport via diffusion (extracellular to periplasm), encoded by WP_091203225.1 or WP_091205914.1.
- Zinc [extracellular space] <=> Zinc [periplasm]. Zinc (Zn+2) transport via diffusion (extracellular to periplasm), encoded by WP_091203225.1 or WP_091205914.1.